iTO977_v1.00_raven (YeastsModels): Glycine, serine, and threonine metabolism
Organism: Saccharomyces cerevisiae S288C
21 reactions.

reaction | equation | compartment | EC | gene rule | PMID
Aspartokinase | ATP + L-aspartate -> 4-phospho-L-aspartate + ADP | cytoplasm | 2.7.2.4 | - | -
Aspartate-semialdehyde dehydrogenase | 4-phospho-L-aspartate + NADPH -> L-aspartate 4-semialdehyde + NADP(+) + phosphate | cytoplasm | 1.2.1.11 | - | -
Homoserine dehydrogenase | L-aspartate 4-semialdehyde + NADH -> L-homoserine + NAD(+) | cytoplasm | 1.1.1.3 | - | -
Homoserine kinase | ATP + L-homoserine -> ADP + O-phospho-L-homoserine | cytoplasm | 2.7.1.39 | - | -
Threonine synthase | O-phospho-L-homoserine -> L-threonine + phosphate | cytoplasm | 4.2.3.1 | - | -
L-threonine dehydratase | L-threonine -> 2-oxobutanoate + NH3 | cytoplasm | 4.3.1.19 | - | -
Threonine dehydrogenase | L-threonine + NAD(+) -> NADH + acetate + glycine | cytoplasm | 1.1.1.103 | - | -
Aminomethyltransferase, mitochondrial | NAD(+) + glycine + tetrahydrofolate -> 5,10-methylenetetrahydrofolate + CO2 + NADH + NH3 | cytoplasm | 2.1.2.10 | - | -
Serine hydroxymethyltransferase, cytosolic | L-serine + tetrahydrofolate <-> 5,10-methylenetetrahydrofolate + glycine | cytoplasm | 2.1.2.1 | - | -
Low specificity L-threonine aldolase | acetaldehyde + glycine -> L-threonine | cytoplasm | 4.1.2.5 | - | -
Alanine--glyoxylate aminotransferase 1 | L-alanine + glyoxylate <-> glycine + pyruvate | cytoplasm | 2.6.1.44 | - | -
D-3-phosphoglycerate dehydrogenase 1 | 3-phospho-D-glycerate + NAD(+) -> 3-phosphonooxypyruvate + NADH | cytoplasm | 1.1.1.95 | - | -
Phosphoserine aminotransferase | 3-phosphonooxypyruvate + L-glutamate -> 2-oxoglutarate + O-phosphoserine | cytoplasm | 2.6.1.52 | - | -
Phosphoserine phosphatase | O-phosphoserine -> L-serine + phosphate | cytoplasm | 3.1.3.3 | - | -
L-serine dehydratase | L-serine -> NH3 + pyruvate | cytoplasm | 4.3.1.17 | - | -
Cystathionine beta-synthase | L-serine + homocysteine -> L-cystathionine | cytoplasm | 4.2.1.22 | - | -
Homoserine dehydrogenase | L-aspartate 4-semialdehyde + NADPH -> L-homoserine + NADP(+) | cytoplasm | 1.1.1.3 | - | -
Threonine dehydratase, mitochondrial | L-threonine -> 2-oxobutanoate + NH3 | mitochondrion | 4.3.1.19 | - | -
Serine hydroxymethyltransferase, mitochondrial | L-serine + tetrahydrofolate <-> 5,10-methylenetetrahydrofolate + glycine | mitochondrion | 2.1.2.1 | - | -
Aminomethyltransferase, mitochondrial | NAD(+) [mitochondrion] + glycine [mitochondrion] + tetrahydrofolate [mitochondrion] -> CO2 [cytoplasm] + NH3 [cytoplasm] + 5,10-methylenetetrahydrofolate [mitochondrion] + NADH [mitochondrion] | several | 2.1.2.10 | - | -
Glycine dehydrogenase [decarboxylating], mitochondrial | glycine + lipoamide <-> CO2 + S-aminomethyldihydrolipoylprotein | mitochondrion | 1.4.4.2 | - | -